5-phospho-alpha-D-ribose 1-diphosphate biosynthesis in Massilia aurea

Class: Metabolic intermediate biosynthesis. Proteins placed by automatic annotation (unreviewed entries).

Sub-pathway: 5-phospho-alpha-D-ribose 1-diphosphate from D-ribose 5-phosphate (route I)
Step 1 of 1: ribose-phosphate diphosphokinase (EC 2.7.6.1). Genes: prs (NM04_03755, A0A422QPZ1), prs (HD842_002127, A0A7W9X059)
  D-ribose 5-phosphate + ATP = 5-phospho-alpha-D-ribose 1-diphosphate + AMP + H(+) [RHEA:15609]

Not placed at a step:
Member: phosphopentomutase (EC 5.4.2.7). Genes: deoB (NM04_22570, A0A422QEW2)
  alpha-D-ribose 1-phosphate = D-ribose 5-phosphate [RHEA:18793]
  2-deoxy-alpha-D-ribose 1-phosphate = 2-deoxy-D-ribose 5-phosphate [RHEA:27658]
Member: phosphopentomutase (EC 5.4.2.7). Genes: deoB (HD842_004399, A0A7W9X473)
  2-deoxy-alpha-D-ribose 1-phosphate = 2-deoxy-D-ribose 5-phosphate [RHEA:27658]
  alpha-D-ribose 1-phosphate = D-ribose 5-phosphate [RHEA:18793]
